Methylglyoxal degradation in Fusarium fujikuroi IMI 58289

Class: Secondary metabolite metabolism. Proteins placed by automatic annotation (unreviewed entries).

Sub-pathway: (R)-lactate from methylglyoxal
Step 2 of 2: hydroxyacylglutathione hydrolase (EC 3.1.2.6). Genes: FFUJ_02696 (S0E292), FFUJ_11718 (S0ENM1)
  an S-(2-hydroxyacyl)glutathione + H2O = a 2-hydroxy carboxylate + glutathione + H(+) [RHEA:21864]

Not placed at a step:
Other members. Genes: FFUJ_04347 (S0DPQ1)
